microRNA family: miR-490 (seed AACCUGG)
Species: Pan troglodytes
Database: TargetScanHuman 8.0
Description: Members: ptr-miR-490 CAACCUGGAGGACUCCAUGCUG
Method: default predictions from seed matches in 3' UTRs; a lower score predicts stronger repression; sites lie in this species' sequence aligned to the human 3' UTR, and genes are matched by the human symbol

Cumulative weighted context++ score -0.4 or lower (13):
PLAGL1, VDAC1, PIP4K2B, PPP4R2, HNRNPA1, TMOD3, FKBP14, PLPBP, PPCDC, GABRB1, COMMD10, CD63, TNKS2

Score from -0.4 to -0.2 (71):
- HMGA2 (high mobility group AT-hook 2)
- AKIRIN1 (akirin 1)
- RAB14 (RAB14, member RAS oncogene family)
- SHANK2 (SH3 and multiple ankyrin repeat domains 2)
- VCF1 (VCP nuclear cofactor family member 1)
- CREBZF (CREB/ATF bZIP transcription factor)
- AL021546.6
- RNPS1 (RNA binding protein with serine rich domain 1)
- RAB11FIP1 (RAB11 family interacting protein 1)
- AURKA (aurora kinase A)
- P3H2 (prolyl 3-hydroxylase 2)
- ITSN1 (intersectin 1)
- COPS5 (COP9 signalosome subunit 5)
- ZC3H10 (zinc finger CCCH-type containing 10)
- RPRD1A (regulation of nuclear pre-mRNA domain containing 1A)
- RNF207 (ring finger protein 207)
- AC010441.1
- CPM (carboxypeptidase M)
- HNRNPA2B1 (heterogeneous nuclear ribonucleoprotein A2/B1)
- ERGIC3 (ERGIC and golgi 3)
- STT3A (STT3 oligosaccharyltransferase complex catalytic subunit A)
- CAND1 (cullin associated and neddylation dissociated 1)
- EI24 (EI24 autophagy associated transmembrane protein)
- BMAL1 (basic helix-loop-helix ARNT like 1)
- ALS2 (alsin Rho guanine nucleotide exchange factor ALS2)
- HNRNPA3 (heterogeneous nuclear ribonucleoprotein A3)
- TMED2 (transmembrane p24 trafficking protein 2)
- PGBD5 (piggyBac transposable element derived 5)
- PCDH17 (protocadherin 17)
- YPEL2 (yippee like 2)
- PPME1 (protein phosphatase methylesterase 1)
- SOWAHB (sosondowah ankyrin repeat domain family member B)
- EOGT (EGF domain specific O-linked N-acetylglucosamine transferase)
- MDGA2 (MAM domain containing glycosylphosphatidylinositol anchor 2)
- SLC1A3 (solute carrier family 1 member 3)
- PRR3 (proline rich 3)
- QTMAN (queuosine-tRNA mannosyltransferase)
- SMIM3 (small integral membrane protein 3)
- ZNF280C (zinc finger protein 280C)
- SP5 (Sp5 transcription factor)
- GATC (glutamyl-tRNA amidotransferase subunit C)
- CLOCK (clock circadian regulator)
- SMAP1 (small ArfGAP 1)
- PCBP2 (poly(rC) binding protein 2)
- STAG2 (STAG2 cohesin complex component)
- AHCTF1 (AT-hook containing transcription factor 1)
- KIAA1671 (KIAA1671)
- PAPOLA (poly(A) polymerase alpha)
- RBM12 (RNA binding motif protein 12)
- PRPF38A (pre-mRNA processing factor 38A)
- B3GAT2 (beta-1,3-glucuronyltransferase 2)
- RSRC2 (arginine and serine rich coiled-coil 2)
- ZC3H6 (zinc finger CCCH-type containing 6)
- KCNK7 (potassium two pore domain channel subfamily K member 7)
- GABPA (GA binding protein transcription factor subunit alpha)
- AP1S1 (adaptor related protein complex 1 subunit sigma 1)
- PHC1 (polyhomeotic homolog 1)
- RUNX1T1 (RUNX1 partner transcriptional co-repressor 1)
- SLC6A6 (solute carrier family 6 member 6)
- UBA2 (ubiquitin like modifier activating enzyme 2)
- SLC38A12 (solute carrier family 38 member 12)
- MAML2 (mastermind like transcriptional coactivator 2)
- ZYX (zyxin)
- SCN4B (sodium voltage-gated channel beta subunit 4)
- AKIRIN2 (akirin 2)
- KDM7A (lysine demethylase 7A)
- MAP7 (microtubule associated protein 7)
- MBD6 (methyl-CpG binding domain protein 6)
- SLC39A14 (solute carrier family 39 member 14)
- CCDC180 (coiled-coil domain containing 180)
- PCBP1 (poly(rC) binding protein 1)

Score weaker than -0.2, or not scored (149):
ACER3 ADIPOR2 AGO1 AL590483.1 ALX4 ANKRD40 ANKRD52 AP5M1 ARFGEF1 AVL9 AZIN1 B4GALT1 BACH2 BCL2L13 BTAF1 C11orf30 C17orf85 CADM1 CDC73 CHRDL1 CIC CLIP2 CNOT7 COBL CPD
CSF1 CSNK1G3 CTBP2 CTDSP2 CTTNBP2NL DDX17 DENND1A DIP2A DR1 EIF2AK1 EIF4E3 ERC2 FAM135B FAM76A FBXL20 FKBP4 FOXO1 GABRB3 GAL3ST3 GFRA2 GNAI3 GOLPH3L GOSR1 GPAT4 GRM5
HARBI1 HDAC2 HEMK1 HIC2 HIPK2 IST1 KCND3 KCNK15 KLF13 KLHL24 KMT2C KPNA4 KPNB1 LDLRAD2 LRCH3 LRRC14 LUC7L MAN2A1 MAP2 MAPK1 MBD5 MEF2D MOB1B MRPS18B MSI1
MTUS2 MUC19 NAA40 NDST1 NEUROD2 NEUROG2 NR2C2 NRIP1 NRIP3 NUCKS1 NUFIP2 NUMBL NUP37 ONECUT2 PAPPA PBRM1 PDP2 PEX26 PHETA2 POU3F2 PPP1R18 PPP6C PRPH2 PRXL2B PSMD11
PTPN12 RASAL2 RC3H1 RIMS4 RXRB SACK1F SBNO1 SCO1 SCRT2 SETBP1 SHB SIT1 SLAIN2 SLC25A16 SLC38A4 SLCO2B1 SMARCD1 SORL1 SPATS2 SPATS2L SPECC1 SPOUT1 STXBP6 TAF1D TAOK1
TBC1D20 TEAD3 TERF2 TET2 TET3 TFAM TGFBR1 TMEM170B TMEM178B TMEM67 TNPO2 TNRC6C TOGARAM2 TTC31 UBE2QL1 UBIAD1 URB1 WWC2 WWC3 YWHAE ZFHX3 ZNF207 ZNF395 ZNF830
